Vitamin B2 metabolism in Melainabacterium MEL A1
Subsystem of AGORA2 Melainabacterium MEL A1, a genome-scale metabolic model of Melainabacterium MEL A1, version 2.01. It holds 11 reactions and 8 genes.
Reactions are grouped by the subsystem they have in other AGORA2 strains.

reaction | equation | compartment | EC | gene rule | PMID
DB4PS: 3,4-Dihydroxy-2-butanone-4-phosphate synthase | D-ribulose 5-phosphate(2-) => 3,4-dihydroxy-2-butanone 4-phosphate + Formate + proton | cytoplasm | 4.1.99.12 | 6666666.50238.peg.1264 and 6666666.50238.peg.1264 | -
RBFSa: riboflavin synthase | 4-(1-D-Ribitylamino)-5-aminouracil + 3,4-dihydroxy-2-butanone 4-phosphate => 6,7-Dimethyl-8-(1-D-ribityl)lumazine + 2 Water + hydrogenphosphate | cytoplasm | 2.5.1.9 | 6666666.50238.peg.694 | -
RBFSb: riboflavin synthase | 2 6,7-Dimethyl-8-(1-D-ribityl)lumazine => 4-(1-D-Ribitylamino)-5-aminouracil + Riboflavin | cytoplasm | 2.5.1.9 | 6666666.50238.peg.1263 | -
RBFK: Riboflavin Kinase | ATP + Riboflavin => ADP + FMN + proton | cytoplasm | 2.7.1.26 | 6666666.50238.peg.45 and 6666666.50238.peg.45 | -
FMNAT: FMN Adenylyltransferase | ATP + FMN + proton => Flavin adenine dinucleotide oxidized + Diphosphate | cytoplasm | 2.7.7.2 | 6666666.50238.peg.45 and 6666666.50238.peg.45 | -
GTPCII: GTP cyclohydrolase II | GTP + 3 Water => 2,5-Diamino-6-hydroxy-4-(5-phosphoribosylamino)-pyrimidine + Formate + 2 proton + Diphosphate | cytoplasm | 3.5.4.25 | 6666666.50238.peg.1264 | -
DHPPDA: diaminohydroxyphosphoribosylaminopyrimidine deaminase | 2,5-Diamino-6-hydroxy-4-(5-phosphoribosylamino)-pyrimidine + Water + proton => 5-Amino-6-(5-phosphoribosylamino)uracil + Ammonium | cytoplasm | 3.5.4.26 | 6666666.50238.peg.149 and 6666666.50238.peg.149 | -
APRAUR: 5-amino-6-(5-phosphoribosylamino)uracil reductase | 5-Amino-6-(5-phosphoribosylamino)uracil + proton + Nicotinamide adenine dinucleotide phosphate - reduced => 5-Amino-6-(5-phosphoribitylamino)uracil + Nicotinamide adenine dinucleotide phosphate | cytoplasm | 1.1.1.193 | 6666666.50238.peg.149 | -
PMDPHT: pyrimidine phosphatase | 5-Amino-6-(5-phosphoribitylamino)uracil + Water => 4-(1-D-Ribitylamino)-5-aminouracil + hydrogenphosphate | cytoplasm | 3.1.3.- | - | -
GTPDPK: GTP diphosphokinase | ATP + GTP => AMP + Guanosine 3-diphosphate 5-triphosphate + proton | cytoplasm | 2.7.6.5 | 6666666.50238.peg.469 | -
NTD5_a: 5-Nucleotidase (dTMP) | Water + NMN => hydrogenphosphate + N-Ribosylnicotinamide | cytoplasm | 3.1.3.35, 3.1.3.5, 3.1.3.89 | 6666666.50238.peg.29 or 6666666.50238.peg.537 | -